# Solute transport > carrier-mediated transport > VIT family

Organism: Lactuca sativa
Source: MapMan bin assignment (PLAZA 5.0)

Solute transport > carrier-mediated transport > VIT family > metal cation transporter (VIT) (2):
Lsat_1_v5_gn_4_23500 Lsat_1_v5_gn_7_8101

Solute transport > carrier-mediated transport > VIT family > metal cation transporter (MEB) (3):
- Lsat_1_v5_gn_0_45120
- Lsat_1_v5_gn_6_117360
- Lsat_1_v5_gn_9_15181

Solute transport > carrier-mediated transport > VIT family > iron cation transporter (VTL) (11):
Lsat_1_v5_gn_1_6581, Lsat_1_v5_gn_3_68360, Lsat_1_v5_gn_5_105920, Lsat_1_v5_gn_5_106261, Lsat_1_v5_gn_5_106381, Lsat_1_v5_gn_5_106501, Lsat_1_v5_gn_5_106521, Lsat_1_v5_gn_7_80241, Lsat_1_v5_gn_7_80320, Lsat_1_v5_gn_7_80341, Lsat_1_v5_gn_9_117781

Identifier: 24.2.12
Parent bin: Solute transport > carrier-mediated transport
Child terms with annotated genes: Solute transport > carrier-mediated transport > VIT family > metal cation transporter (VIT) (2); Solute transport > carrier-mediated transport > VIT family > metal cation transporter (MEB) (3); Solute transport > carrier-mediated transport > VIT family > iron cation transporter (VTL) (11)
